A KEGG organism pathway
Organism: Eulemur rufifrons (Bennett's brown lemur) (Eukaryotes > Animals > Mammals > Primates)
Derived from the reference map by orthology, which does not show that the pathway is active here.
Only part of this genome's gene assignments is listed here.

Genes
- HMOX1 (138396630): heme oxygenase 1 [K00510; EC 1.14.14.18]
- DNMT1 (138390041): DNA (cytosine-5)-methyltransferase 1 [K00558; EC 2.1.1.37]
- PIK3CA (138386476): phosphatidylinositol-4,5-bisphosphate 3-kinase catalytic subunit alpha/beta/delta [K00922; EC 2.7.1.153]
- PIK3CB (138386643): phosphatidylinositol-4,5-bisphosphate 3-kinase catalytic subunit alpha/beta/delta [K00922; EC 2.7.1.153]
- PIK3CD (138390436): phosphatidylinositol-4,5-bisphosphate 3-kinase catalytic subunit alpha/beta/delta [K00922; EC 2.7.1.153]
- PTEN (138375975): phosphatidylinositol-3,4,5-trisphosphate 3-phosphatase and dual-specificity protein phosphatase PTEN [K01110; EC 3.1.3.16, 3.1.3.48, 3.1.3.67]
- PLCG1 (138401153): phosphatidylinositol phospholipase C, gamma-1 [K01116; EC 3.1.4.11]
- PLAU (138376080): urokinase plasminogen activator [K01348; EC 3.4.21.73]
- GLS (138396926): glutaminase [K01425; EC 3.5.1.2]
- GLS2 (138397147): glutaminase [K01425; EC 3.5.1.2]
- APC2 (138373822): adenomatosis polyposis coli protein [K02085]
- APC (138398198): adenomatosis polyposis coli protein [K02085]
- CDK6 (138377191): cyclin-dependent kinase 6 [K02091; EC 2.7.11.22]
- BCL2 (138383246): apoptosis regulator Bcl-2 [K02161]
- CASP3 (138399057): caspase 3 [K02187; EC 3.4.22.56]
- FZD3 (138393701): frizzled 3 [K02329]
- MCL1 (138390845): induced myeloid leukemia cell differentiation protein Mcl-1 isoform X1 [K02539]
- NFKB1 (138394013): nuclear factor NF-kappa-B p105 subunit [K02580]
- NOTCH1 (138388565): Notch 1 [K02599]
- PIK3R2 (138388382): phosphoinositide-3-kinase regulatory subunit alpha/beta/delta [K02649]
- 138390622: phosphoinositide-3-kinase regulatory subunit alpha/beta/delta [K02649]
- PIK3R1 (138398271): phosphoinositide-3-kinase regulatory subunit alpha/beta/delta [K02649]
- PRKCA (138392202): classical protein kinase C alpha type [K02677; EC 2.7.11.13]
- HRAS (138384729): GTPase HRas [K02833]
- SOS2 (138394642): son of sevenless [K03099]
- SOS1 (138399764): son of sevenless [K03099]
- PDGFA (138394180): platelet-derived growth factor subunit A [K04359]
- EGFR (138377172): epidermal growth factor receptor [K04361; EC 2.7.10.1]
- PDGFRA (138375048): platelet-derived growth factor receptor alpha [K04363; EC 2.7.10.1]
- GRB2 (138392224): growth factor receptor-bound protein 2 [K04364]
- RAF1 (138392974): RAF proto-oncogene serine/threonine-protein kinase [K04366; EC 2.7.11.1]
- MAP2K1 (138392142): mitogen-activated protein kinase kinase 1 [K04368; EC 2.7.12.2]
- MAP2K2 (138390757): mitogen-activated protein kinase kinase 2 [K04369; EC 2.7.12.2]
- MAPK3 (138394041): mitogen-activated protein kinase 1/3 [K04371; EC 2.7.11.24]
- MAPK1 (138401920): mitogen-activated protein kinase 1/3 [K04371; EC 2.7.11.24]
- MYC (138381280): Myc proto-oncogene protein [K04377]
- STMN1 (138389249): stathmin 1 [K04381]
- CRK (138392615): C-crk adapter molecule crk [K04438]
- CRKL (138401670): C-crk adapter molecule crk [K04438]
- TP53 (138391902): tumor protein p53 [K04451]
- MAPK7 (138391850): mitogen-activated protein kinase 7 [K04464; EC 2.7.11.24]
- CREBBP (138394717): E1A/CREB-binding protein [K04498; EC 2.3.1.48]
- EP300 (138397459): E1A/CREB-binding protein [K04498; EC 2.3.1.48]
- CCND1 (138385387): G1/S-specific cyclin-D1 [K04503]
- 138383971: Ras homolog gene family, member A [K04513]
- RHOA (138388160): Ras homolog gene family, member A [K04513]
- ROCK1 (138383483): Rho-associated protein kinase 1 [K04514; EC 2.7.11.39]
- BMPR2 (138393258): bone morphogenetic protein receptor type-2 [K04671; EC 2.7.11.30]
- STAT3 (138392149): signal transducer and activator of transcription 3 [K04692]
- SOCS1 (138394377): suppressor of cytokine signaling 1 [K04694]
- PIM1 (138395915): proto-oncogene serine/threonine-protein kinase Pim-1 [K04702; EC 2.7.11.1]
- ATM (138383847): serine-protein kinase ATM [K04728; EC 2.7.11.1]
- ERBB2 (138392101): receptor tyrosine-protein kinase erbB-2 [K05083; EC 2.7.10.1]
- ERBB3 (138396259): receptor tyrosine-protein kinase erbB-3 [K05084; EC 2.7.10.1]
- PDGFRB (138392964): platelet-derived growth factor receptor beta [K05089; EC 2.7.10.1]
- FGFR3 (138400990): fibroblast growth factor receptor 3 [K05094; EC 2.7.10.1]
- MET (138377591): proto-oncogene tyrosine-protein kinase Met [K05099; EC 2.7.10.1]
- VEGFA (138395934): vascular endothelial growth factor A [K05448]
- EFNA2 (138373878): ephrin-A [K05462]
- EFNA3 (138389940): ephrin-A [K05462]
- EFNA4 (138389941): ephrin-A [K05462]
- EFNA1 (138390800): ephrin-A [K05462]
- EFNA5 (138398150): ephrin-A [K05462]
- ABCB1 (138377558): ATP-binding cassette, subfamily B (MDR/TAP), member 1 [K05658; EC 7.6.2.2]
- ABCC1 (138394670): ATP-binding cassette, subfamily C (CFTR/MRP), member 1 [K05665; EC 7.6.2.3]
- RDX (138385142): radixin [K05762]
- PLCG2 (138402189): phosphatidylinositol phospholipase C, gamma-2 [K05859; EC 3.1.4.11]
- CDC25B (138401129): M-phase inducer phosphatase 2 [K05866; EC 3.1.3.48]
- HDAC1 (138390563): histone deacetylase 1/2 [K06067; EC 3.5.1.98]
- HDAC2 (138395159): histone deacetylase 1/2 [K06067; EC 3.5.1.98]
- TNC (138388471): tenascin [K06252]
- TNN (138389779): tenascin [K06252]
- TNR (138389781): tenascin [K06252]
- TNXB (138395720): tenascin [K06252]
- CD44 (138384336): CD44 antigen [K06256]
- SHC1 (138390807): SHC-transforming protein 1 [K06279]
- ITGA5 (138397511): integrin alpha 5 [K06484]
- 138380615: integrin beta 3 [K06493]
- ITGB3 (138391685): integrin beta 3 [K06493]
- ABL1 (138388530): abelson tyrosine-protein kinase 1 [K06619; EC 2.7.10.2]
- E2F3 (138399182): transcription factor E2F3 [K06620]
- CDKN1B (138396348): cyclin-dependent kinase inhibitor 1B [K06624]
- CDKN1A (138395295): cyclin-dependent kinase inhibitor 1A [K06625]
- CCNE1 (138374388): G1/S-specific cyclin-E1 [K06626]
- CCNE2 (138381744): G1/S-specific cyclin-E1 [K06626]
- CDC25A (138386869): M-phase inducer phosphatase 1 [K06645; EC 3.1.3.48]
- IRS2 (138382946): insulin receptor substrate 2 [K07187]
- MTOR (138390449): serine/threonine-protein kinase mTOR [K07203; EC 2.7.11.1]
- RPTOR (138392266): regulatory associated protein of mTOR [K07204]
- IKBKB (138393648): inhibitor of nuclear factor kappa-B kinase subunit beta [K07209; EC 2.7.11.10]
- CYP1B1 (138399839): cytochrome P450 family 1 subfamily B1 [K07410; EC 1.14.14.1]
- CYP24A1 (138400977): vitamin D3 24-hydroxylase [K07436; EC 1.14.15.16]
- VIM (138375260): vimentin [K07606]
- KRAS (138397627): GTPase KRas [K07827]
- NRAS (138390105): GTPase NRas [K07828]
- MMP16 (138381767): matrix metalloproteinase-16 (membrane-inserted) [K07996; EC 3.4.24.-]
- EZR (138395257): ezrin [K08007]
- DDIT4 (138376098): DNA-damage-inducible transcript 4 [K08270]
- ST14 (138383679): suppressor of tumorigenicity protein 14 [K08670; EC 3.4.21.109]
- HMGA2 (138397086): high mobility group AT-hook protein 2 [K09283]
- E2F2 (138389231): transcription factor E2F2 [K09389]
- RASSF1 (138386904): Ras association domain-containing protein 1 [K09850]
- MDM4 (138375607): protein Mdm4 [K10127]
- SERPINB5 (138383242): serpin B5 [K10139]
- CCNG1 (138393148): cyclin G1 [K10145]
- TP63 (138386406): tumor protein p63 [K10149]
- CCND2 (138396569): G1/S-specific cyclin-D2 [K10151]
- TPM1 (138392274): tropomyosin 1 [K10373]
- UBE2I (138394765): ubiquitin-conjugating enzyme E2 I [K10577]
- BRCA1 (138392157): breast cancer type 1 susceptibility protein [K10605; EC 2.3.2.27]
- HDAC4 (138381324): histone deacetylase 4/5 [K11406; EC 3.5.1.98]
- HDAC5 (138392171): histone deacetylase 4/5 [K11406; EC 3.5.1.98]
- EZH2 (138377627): [histone H3]-lysine27 N-trimethyltransferase EZH2 [K11430; EC 2.1.1.356]
- DICER1 (138396283): endoribonuclease Dicer [K11592; EC 3.1.26.-]
- PTGS2 (138375667): prostaglandin-endoperoxide synthase 2 [K11987; EC 1.14.99.1]
- TRIM71 (138386755): tripartite motif-containing protein 71 [K12035; EC 2.3.2.27]
- HNRNPK (138388341): (RefSeq) heterogeneous nuclear ribonucleoprotein K isoform X1 [K12886]
- TGFB2 (138375722): transforming growth factor beta-2 [K13376]
- SLC7A1 (138382778): solute carrier family 7 (cationic amino acid transporter), member 1 [K13863]
- BAK1 (138395333): Bcl-2 homologous antagonist/killer [K14021]
- SLC45A3 (138375796): solute carrier family 45, member 3 [K15379]
- IRS1 (138387509): insulin receptor substrate 1 [K16172]
- BCL2L11 (138399882): Bcl-2-like protein 11 [K16341]
- THBS1 (138393562): thrombospondin 1 [K16857]
- TIMP3 (138397555): metalloproteinase inhibitor 3 [K16866]
- SPRY2 (138382625): protein sprouty homolog 2 [K17383]
- PDGFB (138396609): platelet-derived growth factor subunit B [K17386]
- KIF23 (138374988): kinesin family member 23 [K17387]
- IGF2BP1 (138391486): (RefSeq) insulin-like growth factor 2 mRNA-binding protein 1 isoform X1 [K17391]
- DNMT3A (138400143): DNA (cytosine-5)-methyltransferase 3 [K17398; EC 2.1.1.37]
- ZFPM2 (138381696): zinc finger protein ZFPM2 [K17442]
- SHC4 (138376166): SHC-transforming protein 4 [K17449]
- E2F1 (138400878): transcription factor E2F1 [K17454]
- PRKCE (138400272): novel protein kinase C epsilon type [K18050; EC 2.7.11.13]
- PRKCB (138394202): classical protein kinase C beta type [K19662; EC 2.7.11.13]
- PRKCG (138374514): classical protein kinase C gamma type [K19663; EC 2.7.11.13]
- NOTCH2 (138390871): Notch 2 [K20994]
- NOTCH3 (138389537): Notch 3 [K20995]
- NOTCH4 (138395248): Notch 4 [K20996]
- ZEB2 (138386510): zinc finger homeobox protein 2 [K23560]

This pathway is MicroRNAs in cancer - Eulemur rufifrons (Bennett's brown lemur).
KEGG pathway eruf05206
Class: Human Diseases > Cancer: overview

MicroRNA (miRNA) is a cluster of small non-encoding RNA molecules of 21 - 23 nucleotides in length, which controls gene expression post-transcriptionally either via the degradation of target mRNAs or the inhibition of protein translation. Using high-throughput profiling, dysregulation of miRNAs has been widely observed in different stages of cancer. The upregulation (overexpression) of specific miRNAs could lead to the repression of tumor suppressor gene expression, and conversely the downregulation of specific miRNAs could result in an increase of oncogene expression; both these situations induce subsequent malignant effects on cell proliferation, differentiation, and apoptosis that lead to tumor growth and progress. The miRNA signatures of cancer observed in various studies differ significantly. These inconsistencies occur due to the differences in the study populations and methodologies used. This pathway map shows the summarized results from various studies in 9 cancers, each of which is presented in a review article.
